Heparin biosynthesis in Pluvianellus socialis

Class: Glycan metabolism. Proteins placed by automatic annotation (unreviewed entries).

Member: [heparan sulfate]-glucosamine N-sulfotransferase (EC 2.8.2.8). Genes: Ndst1 (PLUSOC_R07462, A0A7L3DBX8)
  alpha-D-glucosaminyl-[heparan sulfate](n) + 3'-phosphoadenylyl sulfate = N-sulfo-alpha-D-glucosaminyl-[heparan sulfate](n) + adenosine 3',5'-bisphosphate + 2 H(+) [RHEA:21980]
Other members. Genes: Ndst2 (PLUSOC_R08893, A0A7L3DA02), Ndst3 (PLUSOC_R06062, A0A7L3DLL7), Ndst4 (PLUSOC_R07457, A0A7L3DLQ8)
